A KEGG organism pathway
Organism: Amyelois transitella (navel orangeworm) (Eukaryotes > Animals > Insects > Lepidoptera)
Derived from the reference map by orthology, which does not show that the pathway is active here.
Only part of this genome's gene assignments is listed here.

## Reaction sequence 1
1) GTP => Formamidopyrimidine nucleoside triphosphate. GTP + H2O <=> Formamidopyrimidine nucleoside triphosphate (R00428, EC 3.5.4.16). Catalysed by GTP cyclohydrolase IA: Pu (106130403).
2) Formamidopyrimidine nucleoside triphosphate => 2,5-Diaminopyrimidine nucleoside triphosphate. Formamidopyrimidine nucleoside triphosphate + H2O <=> 2,5-Diaminopyrimidine nucleoside triphosphate + Formate (R05046, EC 3.5.4.16). Catalysed by GTP cyclohydrolase IA: Pu.
3) 2,5-Diaminopyrimidine nucleoside triphosphate <=> 2,5-Diamino-6-(5'-triphosphoryl-3',4'-trihydroxy-2'-oxopentyl)-amino-4-oxopyrimidine (R05048, EC 3.5.4.16). Catalysed by GTP cyclohydrolase IA: Pu.
4) 2,5-Diamino-6-(5'-triphosphoryl-3',4'-trihydroxy-2'-oxopentyl)-amino-4-oxopyrimidine => 7,8-Dihydroneopterin 3'-triphosphate. 7,8-Dihydroneopterin 3'-triphosphate + H2O <=> 2,5-Diamino-6-(5'-triphosphoryl-3',4'-trihydroxy-2'-oxopentyl)-amino-4-oxopyrimidine (R04639, EC 3.5.4.16). Catalysed by GTP cyclohydrolase IA: Pu.
5) 7,8-Dihydroneopterin 3'-triphosphate => 6-Pyruvoyltetrahydropterin. 7,8-Dihydroneopterin 3'-triphosphate <=> 6-Pyruvoyltetrahydropterin + Triphosphate (R04286, EC 4.2.3.12). Catalysed by 6-pyruvoyltetrahydropterin/6-carboxytetrahydropterin synthase: purple (106140109).
6) 6-Pyruvoyltetrahydropterin => Tetrahydrobiopterin. Tetrahydrobiopterin + 2 NADP+ <=> 6-Pyruvoyltetrahydropterin + 2 NADPH + 2 H+ (R08208, EC 1.1.1.153). Catalysed by sepiapterin reductase: Sptr (132901741).

## Reaction sequence 2
1) GTP => (8S)-3',8-Cyclo-7,8-dihydroguanosine 5'-triphosphate. GTP + S-Adenosyl-L-methionine + Reduced acceptor <=> (8S)-3',8-Cyclo-7,8-dihydroguanosine 5'-triphosphate + 5'-Deoxyadenosine + L-Methionine + Acceptor (R09394, EC 4.1.99.22). Catalysed by GTP 3',8-cyclase / cyclic pyranopterin monophosphate synthase: Mocs1 (106139194).
2) (8S)-3',8-Cyclo-7,8-dihydroguanosine 5'-triphosphate => Precursor Z. (8S)-3',8-Cyclo-7,8-dihydroguanosine 5'-triphosphate + H2O <=> Precursor Z + Diphosphate (R11372, EC 4.6.1.17). Catalysed by GTP 3',8-cyclase / cyclic pyranopterin monophosphate synthase: Mocs1.
3) Precursor Z => Molybdopterin. Precursor Z + 2 Thiocarboxy-[sulfur-carrier protein] <=> Molybdopterin + 2 Sulfur-carrier protein (R09395, EC 2.8.1.12). Catalysed by molybdopterin synthase catalytic subunit: Mocs2B (106137838).
4) Molybdopterin => Adenylated molybdopterin. ATP + Molybdopterin <=> Diphosphate + Adenylated molybdopterin (R09726, EC 2.7.7.75). Catalysed by gephyrin: cin (106134144).
5) Adenylated molybdopterin => Molybdoenzyme molybdenum cofactor. Adenylated molybdopterin + Molybdate <=> Molybdoenzyme molybdenum cofactor + AMP + H2O (R09735, EC 2.10.1.1). Catalysed by gephyrin: cin.

## Reaction sequence 3 (genes listed for only part of it)
1) GTP => Formamidopyrimidine nucleoside triphosphate. Reaction R00428 (Pu), as in step 1 of reaction sequence 1.
2) Formamidopyrimidine nucleoside triphosphate => 2,5-Diaminopyrimidine nucleoside triphosphate. Reaction R05046 (Pu), as in step 2 of reaction sequence 1.
3) 2,5-Diaminopyrimidine nucleoside triphosphate => 2,5-Diamino-6-(5'-triphosphoryl-3',4'-trihydroxy-2'-oxopentyl)-amino-4-oxopyrimidine. Reaction R05048 (Pu), as in step 3 of reaction sequence 1.
4) 2,5-Diamino-6-(5'-triphosphoryl-3',4'-trihydroxy-2'-oxopentyl)-amino-4-oxopyrimidine => 7,8-Dihydroneopterin 3'-triphosphate. Reaction R04639 (Pu), as in step 4 of reaction sequence 1.
5) 7,8-Dihydroneopterin 3'-triphosphate => Dihydroneopterin phosphate. Reaction R04638.
6) Dihydroneopterin phosphate => 7,8-Dihydroneopterin. Reaction R04621.
- Alternative to steps 5-6: 7,8-Dihydroneopterin 3'-triphosphate => 7,8-Dihydroneopterin. 7,8-Dihydroneopterin 3'-triphosphate + 3 H2O <=> 7,8-Dihydroneopterin + 3 Orthophosphate (R04620, EC 3.1.3.1). Catalysed by alkaline phosphatase: 106129724, Alp12 (106136318).
7) 7,8-Dihydroneopterin => 6-(Hydroxymethyl)-7,8-dihydropterin. Reaction R03504.
8) 6-(Hydroxymethyl)-7,8-dihydropterin => 6-Hydroxymethyl-7,8-dihydropterin diphosphate. Reaction R03503.
9) From the product of step 7: 6-(Hydroxymethyl)-7,8-dihydropterin => Dihydropteroate. Reaction R03066.
10) From the product of step 8: 6-Hydroxymethyl-7,8-dihydropterin diphosphate => Dihydropteroate. Reaction R03067.
11) Dihydropteroate => Dihydrofolate. ATP + Dihydropteroate + L-Glutamate <=> ADP + Orthophosphate + Dihydrofolate (R02237, EC 6.3.2.17). Catalysed by folylpolyglutamate synthase: 106140724.
12) Dihydrofolate <=> Tetrahydrofolate. Tetrahydrofolate + NAD+ <=> Dihydrofolate + NADH + H+ (R00936, EC 1.5.1.3). Catalysed by dihydrofolate reductase: Dhfr (106135624). Alternatively: Tetrahydrofolate + NADP+ <=> Dihydrofolate + NADPH + H+ (R00939, EC 1.5.1.3). Catalysed by dihydrofolate reductase: Dhfr.

## Further reactions
- 7,8-Dihydroneopterin 3'-triphosphate => 6-Carboxy-5,6,7,8-tetrahydropterin. 7,8-Dihydroneopterin 3'-triphosphate + H2O <=> 6-Carboxy-5,6,7,8-tetrahydropterin + Acetaldehyde + Triphosphate (R09959, EC 4.1.2.50). Catalysed by 6-pyruvoyltetrahydropterin/6-carboxytetrahydropterin synthase: purple.
- Dihydrofolate <=> Folate. Dihydrofolate + NAD+ <=> Folate + NADH + H+ (R02235, EC 1.5.1.3). Catalysed by dihydrofolate reductase: Dhfr.
- Folate => Tetrahydrofolate. Tetrahydrofolate + 2 NAD+ <=> Folate + 2 NADH + 2 H+ (R00937, EC 1.5.1.3). Catalysed by dihydrofolate reductase: Dhfr.
- Tetrahydrofolate <=> THF-L-glutamate. ATP + Tetrahydrofolate + L-Glutamate <=> ADP + Orthophosphate + THF-L-glutamate (R00942, EC 6.3.2.17). Catalysed by folylpolyglutamate synthase: 106140724.
- Folate => Tetrahydrofolate. Tetrahydrofolate + 2 NADP+ <=> Folate + 2 NADPH + 2 H+ (R00940, EC 1.5.1.3). Catalysed by dihydrofolate reductase: Dhfr.
- Dihydrofolate <=> Folate. Dihydrofolate + NADP+ <=> Folate + NADPH + H+ (R02236, EC 1.5.1.3). Catalysed by dihydrofolate reductase: Dhfr.
- 6-Lactoyl-5,6,7,8-tetrahydropterin => Tetrahydrobiopterin. Tetrahydrobiopterin + NADP+ <=> 6-Lactoyl-5,6,7,8-tetrahydropterin + NADPH + H+ (R01813, EC 1.1.1.153). Catalysed by sepiapterin reductase: Sptr.
- Tetrahydrobiopterin => 4a-Hydroxytetrahydrobiopterin. L-Phenylalanine + Tetrahydrobiopterin + Oxygen <=> L-Tyrosine + 4a-Hydroxytetrahydrobiopterin (R07211, EC 1.14.16.1). Catalysed by phenylalanine-4-hydroxylase: 106130608.
- 4a-Hydroxytetrahydrobiopterin => Dihydrobiopterin. 4a-Hydroxytetrahydrobiopterin <=> Dihydrobiopterin + H2O (R04734, EC 4.2.1.96). Catalysed by 4a-hydroxytetrahydrobiopterin dehydratase: Pcd (106129305).
- Dihydrobiopterin <=> Tetrahydrobiopterin. Dihydrobiopterin + NADH + H+ <=> Tetrahydrobiopterin + NAD+ (R01793, EC 1.5.1.34). Catalysed by dihydropteridine reductase: Dhpr (106137247).
- Tetrahydrobiopterin => 4a-Hydroxytetrahydrobiopterin. L-Tyrosine + Tetrahydrobiopterin + Oxygen <=> 3,4-Dihydroxy-L-phenylalanine + 4a-Hydroxytetrahydrobiopterin (R07212, EC 1.14.16.2). Catalysed by tyrosine 3-monooxygenase: ple (106133819).
- Tetrahydrobiopterin => 4a-Hydroxytetrahydrobiopterin. L-Tryptophan + Tetrahydrobiopterin + Oxygen <=> 5-Hydroxy-L-tryptophan + 4a-Hydroxytetrahydrobiopterin (R07213, EC 1.14.16.4). Catalysed by tryptophan 5-monooxygenase: Trhn (106133789).
- Dihydrobiopterin <=> Tetrahydrobiopterin. Dihydrobiopterin + NADPH + H+ <=> Tetrahydrobiopterin + NADP+ (R01794, EC 1.5.1.34). Catalysed by dihydropteridine reductase: Dhpr.
- 7,8-Dihydrobiopterin => Tetrahydrobiopterin. Tetrahydrobiopterin + NADP+ <=> 7,8-Dihydrobiopterin + NADPH + H+ (R11765, EC 1.5.1.3). Catalysed by dihydrofolate reductase: Dhfr.
- Sepiapterin => 7,8-Dihydrobiopterin. 7,8-Dihydrobiopterin + NADP+ <=> Sepiapterin + NADPH + H+ (R02975, EC 1.1.1.153). Catalysed by sepiapterin reductase: Sptr.
- 6-Pyruvoyltetrahydropterin => 6-(1'-Hydroxy-2'-oxopropyl)-tetrahydropterin. 6-(1'-Hydroxy-2'-oxopropyl)-tetrahydropterin + NADP+ <=> 6-Pyruvoyltetrahydropterin + NADPH + H+ (R11763, EC 1.1.1.153). Catalysed by sepiapterin reductase: Sptr.
- Molybdoenzyme molybdenum cofactor => Thio-molybdenum cofactor. Molybdoenzyme molybdenum cofactor + L-Cysteine + Reduced acceptor + H+ <=> Thio-molybdenum cofactor + L-Alanine + H2O + Acceptor (R11583, EC 2.8.1.9). Catalysed by molybdenum cofactor sulfurtransferase: mal (106134736).
- THF-polyglutamate <=> THF-polyglutamate. ATP + THF-polyglutamate(n) + L-Glutamate <=> ADP + Orthophosphate + THF-polyglutamate(n+1) (R04241, EC 6.3.2.17). Catalysed by folylpolyglutamate synthase: 106140724.

Name of this pathway: Folate biosynthesis - Amyelois transitella (navel orangeworm)
KEGG pathway atra00790
Class: Metabolism > Metabolism of cofactors and vitamins

## Modules complete in this genome
- Tetrahydrobiopterin biosynthesis, GTP => BH4 (M00842)
- Molybdenum cofactor biosynthesis, GTP => molybdenum cofactor (M00880)
